One subsystem of 1389713.6 (emmamglass/ProbioticsAndWomensHealth), a genome-scale metabolic model of Mycobacterium paragordonae: 5 reactions and 10 genes.
The model file names no subsystems; reactions are grouped by the subsystem or pathway that their identifiers have in BiGG, VMH, KEGG or MetaCyc, so a group may be only a fragment of its pathway.
Identifiers like mav:MAV_3327 are KEGG genes, often of other species, which seem to stand in for this genome's matching genes.

1. Transketolase, Putative, EC 2.2.1.1
   D-fructose-6-phosphate + Glyceraldehyde3-phosphate ⇌ D-Xylulose5-phosphate + D-Erythrose4-phosphate  (cytosol)
   Genes: mav:MAV_3327 or apv:Apar_0129 or mchi:AN480_28550

2. Sedoheptulose 1,7-Bisphosphate D-Glyceraldehyde-3-Phosphate-Lyase, EC 4.1.2.-, 4.1.2.13
   Glycerone-phosphate + D-Erythrose4-phosphate ⇌ Sedoheptulose 1,7-bisphosphate  (cytosol)
   Genes: mxe:MYXE_07230 or mmi:MMAR_0669 or mcht:MCHIJ_47240

3. D-fructose-6-phosphate D-erythrose-4-phosphate-lyase (adding phosphate, acetyl-phosphate-forming), EC 4.1.2.22
   6-O-phosphonato-beta-D-fructofuranose + Phosphate → H2O + Acetylphosphate + D-Erythrose4-phosphate  (cytosol)
   Genes: mia:OCU_26710

4. 5-phosphoribulose kinase, EC 2.7.1.19
   ATP + D-Ribulose5-phosphate ⇌ ADP + H+ + D-Ribulose 1,5-bisphosphate  (cytosol)
   Genes: mchi:AN480_28720

5. 3-phospho-D-glycerate carboxy-lyase (dimerizing), EC 4.1.1.39
   H2O + CO2 + D-Ribulose 1,5-bisphosphate ⇌ 2 H+ + 2 3-Phosphoglycerate  (cytosol)
   Genes: mll:B1R94_18940 or mcht:MCHIJ_47220

Subsystem: Carbon fixation in photosynthetic organisms